A KEGG organism pathway
Organism: Phyllostomus hastatus (greater spear-nosed bat) (Eukaryotes > Animals > Mammals > Chiroptera)
Genes are placed on KEGG's reference pathway by orthology. The organism may not use every step.

[Interactions and regulation (reference wiring, genes placed by orthology)]
* Dopamine activates DRD2, DRD1, DRD5 and DRD3/DRD4.
* DRD2 indirectly inhibits TH.
* DRD5 activates 123819693 [GNAQ] and GNAS/GNAL/123815116 [GNAS].
* GNAS/GNAL/123815116 [GNAS] activates ADCY5.
* ADCY5 activates 3',5'-Cyclic AMP.
* 3',5'-Cyclic AMP activates PRKACB/PRKACA.
* PRKACB/PRKACA activates CREB1 group (CREB1, ATF2, ATF4, CREB3L4, CREB3L1, CREB3L3, CREB3, CREB3L2, CREB5, ATF6B), PPP1R1B, CACNA1C/CACNA1D, GRIN2A/GRIN2B and GRIA1 group (GRIA1, GRIA2, GRIA3, GRIA4) by phosphorylation.
* PRKACB/PRKACA indirectly activates MAPK12 group (MAPK12, MAPK11, MAPK13, MAPK14, MAPK10, MAPK9, MAPK8).
* PRKACB/PRKACA inhibits 123827779 [SCN1A] by phosphorylation.
* MAPK12 group activates FOS.
* PPP1R1B inhibits PPP1CC/PPP1CB/PPP1CA.
* PPP1CC/PPP1CB/PPP1CA inhibits CACNA1C/CACNA1D, GRIN2A/GRIN2B and GRIA1 group by dephosphorylation.
* 123819693 [GNAQ] activates PLCB2 group (PLCB2, PLCB1, PLCB4, PLCB3).
* PLCB2 group activates D-myo-Inositol 1,4,5-trisphosphate and Diacylglycerol.
* D-myo-Inositol 1,4,5-trisphosphate activates ITPR1/ITPR2/ITPR3.
* Diacylglycerol activates PRKCA/PRKCB/PRKCG.
* PRKCA/PRKCB/PRKCG activates FOS.
* DRD1 activates 123819693 [GNAQ] and GNAS/GNAL/123815116 [GNAS].
* DRD1 binds CALY.
* DRD2 activates SLC6A3.
* DRD2 activates GNAI3 group (GNAI3, GNAI1, GNAI2, GNAO1, GNB1, GNB2, GNB3, GNB4, GNB5, GNG2, GNG3, GNG4, GNG5, GNG7, GNG8, GNG10, GNG11, GNG12, GNG14, GNG13, GNGT1, GNGT2, 123821983 [GNG5], 123822119 [GNG5], 123825297 [GNG5], 123825413 [GNG5], 123826542 [GNG5], 123812121 [GNG10], 123821470 [GNG10]) and the complex of ARRB1/ARRB2 + PPP2CB group (PPP2CB, PPP2CA, PPP2R1B, PPP2R1A, PPP2R2B, PPP2R2C, PPP2R2A, PPP2R2D, PPP2R3C, PPP2R3B, PPP2R3A, PPP2R5E, PPP2R5C, PPP2R5A, PPP2R5D, PPP2R5B).
* GNAI3 group activates KCNJ3 group (KCNJ3, KCNJ6, KCNJ9, KCNJ5) and PLCB2 group.
* GNAI3 group inhibits CACNA1A/CACNA1B, 123827779 [SCN1A] and ADCY5.
* DRD3/DRD4 activates GNAI3 group.
* Calcium cation activates CALM1 group (CALM1, CALML4, CALM2, CALM3, CALML3, CALML6, 123821009 [CALM], 123831240 [CALM]), PRKCA/PRKCB/PRKCG and CREB1 group.
* CALM1 group activates PPP3CA/PPP3CB/PPP3CC and CAMK2A group (CAMK2A, CAMK2B, CAMK2D, CAMK2G).
* PPP3CA/PPP3CB/PPP3CC inhibits PPP1R1B and CACNA1C/CACNA1D by dephosphorylation.
* PPP2CB group inhibits AKT1/AKT2/AKT3 by dephosphorylation.
* AKT1/AKT2/AKT3 inhibits GSK3A/GSK3B by phosphorylation.
* GSK3A/GSK3B indirectly inhibits GRIN2A/GRIN2B and the complex of KIF5B/KIF5A/KIF5C + GRIA1 group.
* GSK3A/GSK3B indirectly activates the complex of CLOCK + BMAL1.

[Genes]
* MAOA (123832721): amine oxidase [flavin-containing] A [K00274; EC 1.4.3.4]
* MAOB (123832792): amine oxidase [flavin-containing] B isoform X1 [K00274; EC 1.4.3.4]
* TH (123807340): tyrosine 3-monooxygenase [K00501; EC 1.14.16.2]
* 123805400: transmembrane O-methyltransferase homolog isoform X1 [K00545; EC 2.1.1.6]
* COMT (123806662): catechol O-methyltransferase isoform X1 [K00545; EC 2.1.1.6]
* DDC (123811610): aromatic-L-amino-acid decarboxylase [K01593; EC 4.1.1.28, 4.1.1.105]
* CALM1 (123808002): calmodulin-1 [K02183]
* CALML4 (123808036): calmodulin-like protein 4 isoform X1 [K02183]
* CALM2 (123811737): calmodulin-2 [K02183]
* 123821009: calmodulin-1-like [K02183]
* CALM3 (123823025): calmodulin-3 [K02183]
* CALML3 (123831226): calmodulin-like protein 3 [K02183]
* 123831240: calmodulin-like [K02183]
* CALML6 (123831845): calmodulin-like protein 6 isoform X1 [K02183]
* CLOCK (123815714): circadian locomoter output cycles protein kaput isoform X1 [K02223; EC 2.3.1.48]
* BMAL1 (123810212): aryl hydrocarbon receptor nuclear translocator-like protein 1 isoform X1 [K02296]
* PRKCA (123817558): protein kinase C alpha type [K02677; EC 2.7.11.13]
* GSK3B (123827255): glycogen synthase kinase-3 beta isoform X1 [K03083; EC 2.7.11.26]
* PPP2R1B (123818226): serine/threonine-protein phosphatase 2A 65 kDa regulatory subunit A beta isoform isoform X1 [K03456]
* PPP2R1A (123824185): serine/threonine-protein phosphatase 2A 65 kDa regulatory subunit A alpha isoform [K03456]
* DRD1 (123806765): D(1A) dopamine receptor [K04144]
* DRD2 (123819804): D(2) dopamine receptor isoform X1 [K04145]
* DRD3 (123827280): D(3) dopamine receptor isoform X1 [K04146]
* DRD4 (123807355): D(4) dopamine receptor [K04147]
* CACNA1A (123828203): voltage-dependent P/Q-type calcium channel subunit alpha-1A [K04344]
* PRKACB (123816440): cAMP-dependent protein kinase catalytic subunit beta isoform X1 [K04345; EC 2.7.11.11]
* PRKACA (123828245): cAMP-dependent protein kinase catalytic subunit alpha [K04345; EC 2.7.11.11]
* GNG12 (123816445): guanine nucleotide-binding protein G(I)/G(S)/G(O) subunit gamma-12 [K04347]
* GNG14 (123828441): putative guanine nucleotide-binding protein G(I)/G(S)/G(O) subunit gamma-14 [K04347]
* PPP3CA (123806766): serine/threonine-protein phosphatase 2B catalytic subunit alpha isoform isoform X1 [K04348; EC 3.1.3.16]
* PPP3CB (123820880): serine/threonine-protein phosphatase 2B catalytic subunit beta isoform isoform X1 [K04348; EC 3.1.3.16]
* PPP3CC (123828197): serine/threonine-protein phosphatase 2B catalytic subunit gamma isoform isoform X1 [K04348; EC 3.1.3.16]
* PPP2R2B (123813225): serine/threonine-protein phosphatase 2A 55 kDa regulatory subunit B beta isoform isoform X1 [K04354]
* PPP2R2C (123815904): protein phosphatase 2, regulatory subunit B, gamma isoform X1 [K04354]
* PPP2R2A (123828358): serine/threonine-protein phosphatase 2A 55 kDa regulatory subunit B alpha isoform isoform X1 [K04354]
* PPP2R2D (123828790): serine/threonine-protein phosphatase 2A 55 kDa regulatory subunit B delta isoform isoform X1 [K04354]
* ATF4 (123816126): cyclic AMP-dependent transcription factor ATF-4 [K04374]
* FOS (123808226): proto-oncogene c-Fos [K04379]
* PPP2CB (123807483): serine/threonine-protein phosphatase 2A catalytic subunit beta isoform [K04382; EC 3.1.3.16]
* PPP2CA (123809960): serine/threonine-protein phosphatase 2A catalytic subunit alpha isoform [K04382; EC 3.1.3.16]
* ARRB1 (123805290): beta-arrestin-1 isoform X1 [K04439]
* ARRB2 (123809193): beta-arrestin-2 [K04439]
* MAPK10 (123806902): mitogen-activated protein kinase 10 isoform X1 [K04440; EC 2.7.11.24]
* MAPK9 (123807193): mitogen-activated protein kinase 9 isoform X1 [K04440; EC 2.7.11.24]
* MAPK8 (123820887): mitogen-activated protein kinase 8 isoform X1 [K04440; EC 2.7.11.24]
* MAPK12 (123816206): mitogen-activated protein kinase 12 [K04441; EC 2.7.11.24]
* MAPK11 (123816247): mitogen-activated protein kinase 11 isoform X1 [K04441; EC 2.7.11.24]
* MAPK13 (123822258): mitogen-activated protein kinase 13 [K04441; EC 2.7.11.24]
* MAPK14 (123822259): mitogen-activated protein kinase 14 isoform X1 [K04441; EC 2.7.11.24]
* ATF2 (123808666): cyclic AMP-dependent transcription factor ATF-2 isoform X1 [K04450]
* AKT1 (123808608): RAC-alpha serine/threonine-protein kinase [K04456; EC 2.7.11.1]
* AKT2 (123823743): RAC-beta serine/threonine-protein kinase [K04456; EC 2.7.11.1]
* AKT3 (123832297): RAC-gamma serine/threonine-protein kinase [K04456; EC 2.7.11.1]
* CAMK2A (123806400): calcium/calmodulin-dependent protein kinase type II subunit alpha isoform X1 [K04515; EC 2.7.11.17]
* CAMK2B (123811379): calcium/calmodulin-dependent protein kinase type II subunit beta isoform X1 [K04515; EC 2.7.11.17]
* CAMK2D (123813723): calcium/calmodulin-dependent protein kinase type II subunit delta isoform X1 [K04515; EC 2.7.11.17]
* CAMK2G (123821027): calcium/calmodulin-dependent protein kinase type II subunit gamma isoform X1 [K04515; EC 2.7.11.17]
* GNAO1 (123805731): guanine nucleotide-binding protein G(o) subunit alpha isoform X1 [K04534]
* GNB1 (123832310): guanine nucleotide-binding protein G(I)/G(S)/G(T) subunit beta-1 [K04536]
* GNB2 (123806391): guanine nucleotide-binding protein G(I)/G(S)/G(T) subunit beta-2 [K04537]
* GNB4 (123827153): guanine nucleotide-binding protein subunit beta-4 [K04538]
* GNB5 (123808220): guanine nucleotide-binding protein subunit beta-5 isoform X1 [K04539]
* GNG3 (123829444): guanine nucleotide-binding protein G(I)/G(S)/G(O) subunit gamma-3 [K04540]
* GNG4 (123804859): guanine nucleotide-binding protein G(I)/G(S)/G(O) subunit gamma-4 [K04541]
* GNG5 (123816473): guanine nucleotide-binding protein G(I)/G(S)/G(O) subunit gamma-5 [K04542]
* 123821983: guanine nucleotide-binding protein G(I)/G(S)/G(O) subunit gamma-5 [K04542]
* 123822119: guanine nucleotide-binding protein G(I)/G(S)/G(O) subunit gamma-5 [K04542]
* 123825297: guanine nucleotide-binding protein G(I)/G(S)/G(O) subunit gamma-5 [K04542]
* 123825413: guanine nucleotide-binding protein G(I)/G(S)/G(O) subunit gamma-5 [K04542]
* 123826542: guanine nucleotide-binding protein G(I)/G(S)/G(O) subunit gamma-5 [K04542]
* GNG7 (123813731): guanine nucleotide-binding protein G(I)/G(S)/G(O) subunit gamma-7 [K04543]
* GNG8 (123823052): guanine nucleotide-binding protein G(I)/G(S)/G(O) subunit gamma-8 [K04544]
* 123812121: guanine nucleotide-binding protein G(I)/G(S)/G(O) subunit gamma-10 [K04545]
* GNG10 (123819929): guanine nucleotide-binding protein G(I)/G(S)/G(O) subunit gamma-10 [K04545]
* 123821470: guanine nucleotide-binding protein G(I)/G(S)/G(O) subunit gamma-10 [K04545]
* GNG11 (123811727): guanine nucleotide-binding protein G(I)/G(S)/G(O) subunit gamma-11 [K04546]
* GNG13 (123825394): guanine nucleotide-binding protein G(I)/G(S)/G(O) subunit gamma-13 isoform X1 [K04547]
* GNGT1 (123811087): guanine nucleotide-binding protein G(T) subunit gamma-T1 [K04548]
* GNGT2 (123817087): guanine nucleotide-binding protein G(I)/G(S)/G(O) subunit gamma-T2 [K04549]
* GNAI3 (123804401): guanine nucleotide-binding protein G(i) subunit alpha-3 [K04630]
* GNAI1 (123811789): guanine nucleotide-binding protein G(i) subunit alpha-1 [K04630]
* GNAI2 (123830671): guanine nucleotide-binding protein G(i) subunit alpha-2 [K04630]
* 123815116: guanine nucleotide-binding protein G(s) subunit alpha [K04632]
* GNAS (123815292): guanine nucleotide-binding protein G(s) subunit alpha isoforms XLas isoform X1 [K04632]
* GNAL (123826403): guanine nucleotide-binding protein G(olf) subunit alpha isoform X1 [K04633]
* 123819693: guanine nucleotide-binding protein G(q) subunit alpha [K04634]
* 123827779: voltage-gated sodium channel type I alpha [K04833]
* CACNA1B (123823376): voltage-dependent N-type calcium channel subunit alpha-1B isoform X1 [K04849]
* CACNA1C (123813423): voltage-dependent L-type calcium channel subunit alpha-1C [K04850]
* CACNA1D (123814577): voltage-dependent L-type calcium channel subunit alpha-1D isoform X1 [K04851]
* ITPR1 (123830469): inositol 1,4,5-trisphosphate receptor type 1 isoform X1 [K04958]
* ITPR2 (123812354): inositol 1,4,5-trisphosphate receptor type 2 [K04959]
* ITPR3 (123815944): inositol 1,4,5-trisphosphate receptor type 3 isoform X1 [K04960]
* KCNJ3 (123813422): G protein-activated inward rectifier potassium channel 1 isoform X1 [K04997]
* KCNJ5 (123832480): G protein-activated inward rectifier potassium channel 4 [K04999]
* KCNJ6 (123827899): G protein-activated inward rectifier potassium channel 2 [K05000]
* KCNJ9 (123820554): G protein-activated inward rectifier potassium channel 3 [K05002]
* SLC6A3 (123824758): sodium-dependent dopamine transporter [K05036]
* GRIA1 (123809801): glutamate receptor 1 isoform X1 [K05197]
* GRIA2 (123813766): glutamate receptor 2 isoform X1 [K05198]
* GRIA3 (123827777): glutamate receptor 3 isoform X1 [K05199]
* GRIA4 (123818418): glutamate receptor 4 isoform X1 [K05200]
* GRIN2A (123815475): glutamate receptor ionotropic, NMDA 2A [K05209]
* GRIN2B (123813112): glutamate receptor ionotropic, NMDA 2B [K05210]
* DRD5 (123815893): D(1B) dopamine receptor [K05840]
* PLCB2 (123808665): 1-phosphatidylinositol 4,5-bisphosphate phosphodiesterase beta-2 isoform X1 [K05858; EC 3.1.4.11]
* PLCB1 (123814755): 1-phosphatidylinositol 4,5-bisphosphate phosphodiesterase beta-1 isoform X1 [K05858; EC 3.1.4.11]
* PLCB4 (123814917): 1-phosphatidylinositol 4,5-bisphosphate phosphodiesterase beta-4 isoform X1 [K05858; EC 3.1.4.11]
* PLCB3 (123829335): 1-phosphatidylinositol 4,5-bisphosphate phosphodiesterase beta-3 [K05858; EC 3.1.4.11]
* CREB1 (123828120): cyclic AMP-responsive element-binding protein 1 isoform X1 [K05870]
* PPP1CC (123821109): serine/threonine-protein phosphatase PP1-gamma catalytic subunit [K06269; EC 3.1.3.16]
* PPP1CB (123822478): serine/threonine-protein phosphatase PP1-beta catalytic subunit [K06269; EC 3.1.3.16]
* PPP1CA (123829523): serine/threonine-protein phosphatase PP1-alpha catalytic subunit [K06269; EC 3.1.3.16]
* GNB3 (123810635): guanine nucleotide-binding protein G(I)/G(S)/G(T) subunit beta-3 [K07825]
* GNG2 (123808681): guanine nucleotide-binding protein G(I)/G(S)/G(O) subunit gamma-2 [K07826]
* ADCY5 (123826843): adenylate cyclase type 5 isoform X1 [K08045; EC 4.6.1.1]
* SLC18A1 (123828380): chromaffin granule amine transporter [K08155]
* SLC18A2 (123828675): synaptic vesicular amine transporter [K08155]
* GSK3A (123818242): glycogen synthase kinase-3 alpha isoform X1 [K08822; EC 2.7.11.26]
* CREB5 (123811809): cyclic AMP-responsive element-binding protein 5 isoform X1 [K09047]
* CREB3L4 (123804840): cyclic AMP-responsive element-binding protein 3-like protein 4 [K09048]
* CREB3L1 (123810038): cyclic AMP-responsive element-binding protein 3-like protein 1 isoform X1 [K09048]
* CREB3L3 (123813639): cyclic AMP-responsive element-binding protein 3-like protein 3 isoform X1 [K09048]
* CREB3 (123819667): cyclic AMP-responsive element-binding protein 3 isoform X1 [K09048]
* CREB3L2 (123829665): cyclic AMP-responsive element-binding protein 3-like protein 2 isoform X1 [K09048]
* ATF6B (123810486): cyclic AMP-dependent transcription factor ATF-6 beta isoform X1 [K09049]
* KIF5B (123806778): kinesin-1 heavy chain isoform X1 [K10396; EC 5.6.1.3]
* KIF5A (123812667): kinesin heavy chain isoform X1 [K10396; EC 5.6.1.3]
* KIF5C (123833110): kinesin heavy chain [K10396; EC 5.6.1.3]
* PPP2R3C (123825185): serine/threonine-protein phosphatase 2A regulatory subunit B'' subunit gamma [K11583]
* PPP2R3B (123830018): serine/threonine-protein phosphatase 2A regulatory subunit B'' subunit beta isoform X1 [K11583]
* PPP2R3A (123830444): serine/threonine-protein phosphatase 2A regulatory subunit B'' subunit alpha isoform X1 [K11583]
* PPP2R5E (123808039): serine/threonine-protein phosphatase 2A 56 kDa regulatory subunit epsilon isoform isoform X1 [K11584]
* PPP2R5C (123808140): serine/threonine-protein phosphatase 2A 56 kDa regulatory subunit gamma isoform isoform X1 [K11584]
* PPP2R5A (123818512): serine/threonine-protein phosphatase 2A 56 kDa regulatory subunit alpha isoform [K11584]
* PPP2R5D (123821502): serine/threonine-protein phosphatase 2A 56 kDa regulatory subunit delta isoform [K11584]
* PPP2R5B (123829552): serine/threonine-protein phosphatase 2A 56 kDa regulatory subunit beta isoform [K11584]
* CALY (123828866): neuron-specific vesicular protein calcyon [K15493]
* PPP1R1B (123817715): protein phosphatase 1 regulatory subunit 1B isoform X1 [K15494]
* PRKCB (123825494): protein kinase C beta type isoform X1 [K19662; EC 2.7.11.13]
* PRKCG (123824140): protein kinase C gamma type [K19663; EC 2.7.11.13]

Name of this pathway: Dopaminergic synapse - Phyllostomus hastatus (greater spear-nosed bat)
KEGG pathway phas04728
Class: Organismal Systems > Nervous system

Dopamine (DA) is an important and prototypical slow neurotransmitter in the mammalian brain, where it controls a variety of functions including locomotor activity, motivation and reward, learning and memory, and endocrine regulation. Once released from presynaptic axonal terminals, DA interacts with at least five receptor subtypes in the central nervous system (CNS), which have been divided into two groups: the D1-like receptors (D1Rs), comprising D1 and D5 receptors, both positively coupled to adenylyl cyclase and cAMP production, and the D2-like receptors (D2Rs), comprising D2, D3, and D4 receptors, whose activation results in inhibition of adenylyl cyclase and suppression of cAMP production. In addition, D1Rs and D2Rs modulate intracellular Ca2+ levels and a number of Ca2+ -dependent intracellular signaling processes. Through diverse cAMP- and Ca2+-dependent and - independent mechanisms, DA influences neuronal activity, synaptic plasticity, and behavior. Presynaptically localized D2Rs regulate synthesis and release of DA as the main autoreceptor of the dopaminergic system.
